# Virion - Adenovirus - Pogoniulus pusillus (red-fronted tinkerbird)
KEGG pathway ppus03267
Organism: Pogoniulus pusillus (red-fronted tinkerbird) (Eukaryotes > Animals > Birds > other Telluraves)
Genes are placed on KEGG's reference pathway by orthology. The organism may not use every step.
Only part of this genome's gene assignments is listed here.
Class: Genetic Information Processing > Information processing in viruses

Genes
  CD80 (135179960): CD80 antigen [K05412]
  CD86 (135175192): CD86 antigen [K05413]
  CXADR (135180102): coxsackievirus and adenovirus receptor [K06788]
